One subsystem of AGORA2 Dermabacter sp HFH0086, a genome-scale metabolic model of Dermabacter sp HFH0086, version 2.01: 15 reactions and 9 genes.

reaction | equation | compartment | EC | gene rule | PMID
1,4-beta-D-Glucan glucohydrolase | cellobiose + Water -> 2 D-glucose | cytosol | 3.2.1.21 | HMPREF1484_RS00895 | -
beta-glucosidase (methyl-alpha-D-glucoside) | Water + alpha-Methyl-D-glucoside <-> D-glucose + methanol | cytosol | 3.2.1.21 | HMPREF1484_RS00895 | -
beta-glucosidase | Water + beta-Methylglucoside <-> D-glucose + methanol | cytosol | 3.2.1.21 | HMPREF1484_RS00895 | -
Maltose phosphorylase | Maltose + hydrogenphosphate <-> beta D-Glucose 1-phosphate + D-glucose | cytosol | 2.4.1.8 | HMPREF1484_RS00755 and HMPREF1484_RS00755 | -
alpha,alpha-Trehalose:orthophosphate beta-D-glucosyltransferase | hydrogenphosphate + Trehalose <-> beta D-Glucose 1-phosphate + D-glucose | cytosol | 2.4.1.64 | HMPREF1484_RS00755 and HMPREF1484_RS00755 | -
Maltodextrin glucosidase (dextrin) | Dextrin + 5 Water -> 6 D-glucose | cytosol | 3.2.1.20 | HMPREF1484_RS03380 | -
glycogen phosphorylase | Glycogen + hydrogenphosphate -> D-Glucose 1-phosphate | cytosol | - | HMPREF1484_RS06390 | -
Isomaltose 6-alpha-D-glucanohydrolase | Water + Isomaltose, Brachiose -> 2 D-glucose | cytosol | 3.2.1.10 | HMPREF1484_RS03380 | -
Maltodextrin glucosidase (maltoheptaose) | Water + maltoheptaose -> D-glucose + Maltohexaose | cytosol | 3.2.1.1 | HMPREF1484_RS03380 | -
Maltodextrin glucosidase (maltohexaose) | Water + Maltohexaose -> D-glucose + maltopentaose | cytosol | 3.2.1.1 | HMPREF1484_RS03380 | -
Maltodextrin glucosidase (maltopentaose) | Water + maltopentaose -> D-glucose + Maltotetraose | cytosol | 3.2.1.1 | HMPREF1484_RS03380 | -
Maltodextrin glucosidase (maltotetraose) | Water + Maltotetraose -> D-glucose + maltotriose | cytosol | 3.2.1.1 | HMPREF1484_RS03380 | -
Maltodextrin Glucosidase (Maltotriose) | Water + maltotriose -> D-glucose + Maltose | cytosol | 3.2.1.20 | HMPREF1484_RS03380 | -
Alpha-Glucosidase | Water + Maltose -> 2 D-glucose | cytosol | 3.2.1.20 | HMPREF1484_RS03380 or (HMPREF1484_RS06735 or HMPREF1484_RS04660) or (HMPREF1484_RS00880 or HMPREF1484_RS06740) | -
alpha,alpha-trehalose-phosphate synthase (UDP-forming) | D-Glucose 6-phosphate + UDPglucose -> proton + alpha,alpha-Trehalose 6-phosphate + UDP | cytosol | 2.4.1.15 | HMPREF1484_RS09510 | -

Subsystem: Starch and sucrose metabolism